One subsystem of Nitrospiraceae bacterium isolate NOB02 (Dengtongchu/Genome-metabolic-model), a genome-scale metabolic model of Nitrospiraceae bacterium: 9 reactions and 3 genes.
The model file names no subsystems; reactions are grouped by the subsystem or pathway that their identifiers have in BiGG, VMH, KEGG or MetaCyc, so a group may be only a fragment of its pathway.

- H+ + 2 NADPH + 2 4 6 Trinitrotoluene → 4 Hydroxylamino 2 6 dinitrotoluene + H2O + 2 NADP+ in the cytosol. TNT nitroreductase 4 Hydroxylamino 2 6 dinitrotoluene, no gene assigned.
- 4 Hydroxylamino 2 6 dinitrotoluene + 2 4 6 trinitrotoluene Meisenheimer dihydride complex → N N bis 3 5 dinitrotolyl amine + H2O + Nitrite in the cytosol. 2 4 6 dinitrotoluene meisenheimer dihydrideTNT derived hydroxylamines condensation, spontaneous (no gene).
- N N bis 3 5 dinitrotolyl amine [cytosol] + H+ [periplasm] → N N bis 3 5 dinitrotolyl amine [extracellular space] + H+ [cytosol]. N N bis 3 5 dinitrotolyl  amine extrusion pump, encoded by MEX5280482_1 and MEX5281056_1 and MEX5281057_1.
- H+ + 2 NADPH + 2 4 6 Trinitrotoluene → 2 Hydroxylamino 4 6 dinitrotoluene + H2O + 2 NADP+ in the cytosol. TNT nitroreductase 2 Hydroxylamino 4 6 dinitrotoluene, no gene assigned.
- 2 Hydroxylamino 4 6 dinitrotoluene + 2 4 6 trinitrotoluene Meisenheimer dihydride complex → N 2 methyl 3 5 dinitrophenyl 4 methyl 3 5 dinitroaniline + H2O + Nitrite in the cytosol. 2 4 6 dinitrotoluene meisenheimer dihydrideTNT derived hydroxylamines condensation, spontaneous (no gene).
- N 2 methyl 3 5 dinitrophenyl 4 methyl 3 5 dinitroaniline [cytosol] + H+ [periplasm] → N 2 methyl 3 5 dinitrophenyl 4 methyl 3 5 dinitroaniline [extracellular space] + H+ [cytosol]. N  2 methyl 3 5 dinitrophenyl  4 methyl 3 5 dinitroaniline extrusion pump, encoded by MEX5280482_1 and MEX5281056_1 and MEX5281057_1.
- H+ + NADPH + 2 2 4 6 Trinitrotoluene → NADP+ + 2 2 4 6 Trinitrotoluene Meisenheimer monohydride complex in the cytosol. TNT nitroreductase Meisenheimer monohydride complex forming, no gene assigned.
- H+ + NADPH + 2 2 4 6 Trinitrotoluene Meisenheimer monohydride complex → NADP+ + 2 2 4 6 trinitrotoluene Meisenheimer dihydride complex in the cytosol. TNT nitroreductase Meisenheimer dihydride complex forming, no gene assigned.
- H+ [periplasm] + 2 4 6 Trinitrotoluene [cytosol] → H+ [cytosol] + 2 4 6 Trinitrotoluene [extracellular space]. 2 4 6 trinitrotoluene extrusion pump, encoded by MEX5280482_1 and MEX5281056_1 and MEX5281057_1.

Subsystem: Xenobiotic tolerance